Pigmentary Retinopathy and Sensorineural Deafness
Mus musculus, Rat Genome Database disease ontology annotations

Identifier: DOID:9005225
Parent terms: is a sensorineural hearing loss; is a retinitis pigmentosa
Evidence codes: ISO sequence orthology

Genes annotated directly (1):
- mt-Th (tRNA histidine, mitochondrial): ISO from ClinVar PMID:12682337
